# Biosynthesis of unsaturated fatty acids - Microbacterium aurum
KEGG pathway maur01040
Organism: Microbacterium aurum (Prokaryotes > Bacteria > Actinomycetota > Microbacterium)
The steps and any description are KEGG's general ones. This genome's genes are matched to them by orthology.
Class: Metabolism > Lipid metabolism

[Reactions]
- (6Z,9Z,12Z,15Z,18Z,21Z)-Tetracosahexaenoyl-CoA => (2E,6Z,9Z,12Z,15Z,18Z,21Z)-Tetracosaheptaenoyl-CoA. (6Z,9Z,12Z,15Z,18Z,21Z)-Tetracosahexaenoyl-CoA + Oxygen <=> (2E,6Z,9Z,12Z,15Z,18Z,21Z)-Tetracosaheptaenoyl-CoA + Hydrogen peroxide (R07934, EC 1.3.3.6). Catalysed by acyl-CoA oxidase: BOH66_15485.
- (6Z,9Z,12Z,15Z,18Z)-Tetracosapentaenoyl-CoA => (2E,6Z,9Z,12Z,15Z,18Z)-Tetracosahexaenoyl-CoA. (6Z,9Z,12Z,15Z,18Z)-Tetracosapentaenoyl-CoA + Oxygen <=> (2E,6Z,9Z,12Z,15Z,18Z)-Tetracosahexaenoyl-CoA + Hydrogen peroxide (R07950, EC 1.3.3.6). Catalysed by acyl-CoA oxidase: BOH66_15485.
- Palmitoyl-CoA => Hexadecanoic acid. Palmitoyl-CoA + H2O <=> CoA + Hexadecanoic acid (R01274, EC 3.1.2.20). Catalysed by acyl-CoA thioesterase II: BOH66_09080.
